# Predicted complex RBM17-RIOK3
Organism: Homo sapiens
Complex Portal accession: CPX-12601

Components:
- RIOK3 (Serine/threonine-protein kinase RIO3, UniProt O14730)
- RBM17 (Splicing factor 45, UniProt Q96I25)

hu.MAP: huMAP3_04865.1
Evidence: machine learning method evidence used in automatic assertion (ECO:0008004)